A KEGG organism pathway
Organism: Epinephelus lanceolatus (giant grouper) (Eukaryotes > Animals > Fishes > other Teleostei)
Projected from a reference pathway through KEGG orthologs, so not all of it need apply to this organism.

[Reactions]
  Sulfate <=> Adenylyl sulfate. ATP + Sulfate <=> Diphosphate + Adenylyl sulfate (R00529, EC 2.7.7.4). Catalysed by 3'-phosphoadenosine 5'-phosphosulfate synthase: 117248787, papss1 (117256032).
  Adenylyl sulfate => 3'-Phosphoadenylyl sulfate. ATP + Adenylyl sulfate <=> ADP + 3'-Phosphoadenylyl sulfate (R00509, EC 2.7.1.25). Catalysed by 3'-phosphoadenosine 5'-phosphosulfate synthase: 117248787, papss1.
  3'-Phosphoadenylyl sulfate => Adenylyl sulfate. 3'-Phosphoadenylyl sulfate + H2O <=> Adenylyl sulfate + Orthophosphate (R00508, EC 3.1.3.7). Catalysed by 3'(2'), 5'-bisphosphate nucleotidase: bpnt1 (117270725); Golgi-resident PAP phosphatase: bpnt2 (117272109).
  Sulfite => Sulfate. Sulfite + Oxygen + H2O <=> Sulfate + Hydrogen peroxide (R00533, EC 1.8.3.1). Catalysed by sulfite oxidase: suox (117257480).
  Hydrogen sulfide => S-Sulfanylglutathione. Hydrogen sulfide + Glutathione + Quinone <=> S-Sulfanylglutathione + Hydroquinone (R11929, EC 1.8.5.8). Catalysed by eukaryotic sulfide quinone oxidoreductase: sqor (117262838).
  S-Sulfanylglutathione => Sulfite. S-Sulfanylglutathione + Oxygen + H2O <=> Glutathione + Sulfite (R08678, EC 1.13.11.18). Catalysed by sulfur dioxygenase: ethe1 (117265285).
  Methanethiol => Hydrogen sulfide. Methanethiol + Oxygen + H2O <=> Hydrogen sulfide + Formaldehyde + Hydrogen peroxide (R01851, EC 1.8.3.4). Catalysed by methanethiol oxidase: selenbp1 (117265926).
  Thiosulfate => Sulfite. Thiosulfate + Cyanide ion <=> Sulfite + Thiocyanate (R01931, EC 2.8.1.1). Catalysed by thiosulfate/3-mercaptopyruvate sulfurtransferase: 117254562, 117267997, 117268213.

This pathway is Sulfur metabolism - Epinephelus lanceolatus (giant grouper).
KEGG pathway ely00920
Class: Metabolism > Energy metabolism
